A KEGG organism pathway
Organism: Erwinia pyri (Prokaryotes > Bacteria > Enterobacteria > Erwinia)
Projected from a reference pathway through KEGG orthologs, so not all of it need apply to this organism.

## Reaction sequence 1 (genes listed for only part of it)
(1) Pyruvate => (R)-2-Methylmalate. Reaction R07399. No gene is listed for this step.
(2) (R)-2-Methylmalate <=> 2-Methylmaleate. (R)-2-Methylmalate <=> 2-Methylmaleate + H2O (R03896, EC 4.2.1.35). Catalysed by 3-isopropylmalate/(R)-2-methylmalate dehydratase large subunit: Q3V30_00490, leuC (Q3V30_17820); 3-isopropylmalate/(R)-2-methylmalate dehydratase small subunit: Q3V30_00495, leuD (Q3V30_17825).
(3) 2-Methylmaleate <=> D-erythro-3-Methylmalate. 2-Methylmaleate + H2O <=> D-erythro-3-Methylmalate (R03898, EC 4.2.1.35). Catalysed by 3-isopropylmalate/(R)-2-methylmalate dehydratase large subunit: Q3V30_00490, leuC; 3-isopropylmalate/(R)-2-methylmalate dehydratase small subunit: Q3V30_00495, leuD.
(4) D-erythro-3-Methylmalate <=> 2-Oxobutanoate. 2-Oxobutanoate + CO2 + NADH + H+ <=> D-erythro-3-Methylmalate + NAD+ (R00994, EC 1.1.1.85). Catalysed by 3-isopropylmalate dehydrogenase: Q3V30_08690, leuB (Q3V30_17815).

## Further reactions
Pyruvate => (S)-2-Acetolactate. (S)-2-Acetolactate + CO2 <=> 2 Pyruvate (R00226, EC 2.2.1.6). Catalysed by acetolactate synthase I/II/III large subunit: ilvI (Q3V30_17805), ilvG (Q3V30_20405), alsS (Q3V30_21230); acetolactate synthase I/III small subunit: ilvN (Q3V30_17800); acetolactate synthase II small subunit: ilvM (Q3V30_20400).
(S)-2-Acetolactate => (R)-Acetoin. (S)-2-Acetolactate <=> (R)-Acetoin + CO2 (R02948, EC 4.1.1.5). Catalysed by acetolactate decarboxylase: budA (Q3V30_21235).
Itaconate <=> Itaconyl-CoA. ATP + Itaconate + CoA <=> ADP + Orthophosphate + Itaconyl-CoA (R02404, EC 6.2.1.5). Catalysed by succinyl-CoA synthetase alpha subunit: sucD (Q3V30_14990); succinyl-CoA synthetase beta subunit: sucC (Q3V30_14995).

This pathway is C5-Branched dibasic acid metabolism - Erwinia pyri.
KEGG pathway epi00660
Class: Metabolism > Carbohydrate metabolism
